Phosphatidylglycerol biosynthesis in Oceanites oceanicus

Class: Phospholipid metabolism. Proteins placed by automatic annotation (unreviewed entries).

Sub-pathway: phosphatidylglycerol from CDP-diacylglycerol
Step 1 of 2: CDP-diacylglycerol--glycerol-3-phosphate 1-phosphatidyltransferase (EC 2.7.8.5). Genes: Pgs1 (OCEOCE_R11948, A0A7K8UJK3)
  a CDP-1,2-diacyl-sn-glycerol + sn-glycerol 3-phosphate = a 1,2-diacyl-sn-glycero-3-phospho-(1'-sn-glycero-3'-phosphate) + CMP + H(+) [RHEA:12593]
